# Protein processing in endoplasmic reticulum - Candidatus Electrothrix aestuarii
KEGG pathway eaj04141
Organism: Candidatus Electrothrix aestuarii (Prokaryotes > Bacteria > Thermodesulfobacteriota > Electrothrix)
Derived from the reference map by orthology, which does not show that the pathway is active here.
Only part of this genome's gene assignments is listed here.
Class: Genetic Information Processing > Folding, sorting and degradation

## Genes
* htpG (Q3M24_04185): molecular chaperone HtpG [K04079]
